MapMan bin: Solute transport > carrier-mediated transport > IT superfamily > DASS family > di-/tricarboxylate transporter (TDT)
Species: Gossypium hirsutum
Database: MapMan bin assignment (PLAZA 5.0)
Identifier: 24.2.7.1.1
Parent bin: Solute transport > carrier-mediated transport > IT superfamily > DASS family

Genes assigned to this bin (4):
Gohir.A06G153700 Gohir.A10G008900 Gohir.D06G160500 Gohir.D10G008600
